# Fatty acid biosynthesis - Haemophilus ducreyi
KEGG pathway hdu00061
Organism: Haemophilus ducreyi (Prokaryotes > Bacteria > other Gammaproteobacteria > Haemophilus)
Projected from a reference pathway through KEGG orthologs, so not all of it need apply to this organism.
Class: Metabolism > Lipid metabolism

Fatty acid biosynthesis, elongation (module M00083, complete in this genome):
(1) Acetyl-[acyl-carrier protein] + Malonyl-[acyl-carrier protein] => Acetoacetyl-[acp]. Acetyl-[acyl-carrier protein] + Malonyl-[acyl-carrier protein] <=> Acetoacetyl-[acp] + CO2 + Acyl-carrier protein (R04355, EC 2.3.1.41). Catalysed by 3-oxoacyl-[acyl-carrier-protein] synthase I: fabB (HD_0612).
(2) Acetoacetyl-[acp] <=> (3R)-3-Hydroxybutanoyl-[acyl-carrier protein]. (3R)-3-Hydroxybutanoyl-[acyl-carrier protein] + NADP+ <=> Acetoacetyl-[acp] + NADPH + H+ (R04533, EC 1.1.1.100). Catalysed by 3-oxoacyl-[acyl-carrier protein] reductase: fabG (HD_0708).
(3) (3R)-3-Hydroxybutanoyl-[acyl-carrier protein] <=> But-2-enoyl-[acyl-carrier protein]. (3R)-3-Hydroxybutanoyl-[acyl-carrier protein] <=> But-2-enoyl-[acyl-carrier protein] + H2O (R04428, EC 4.2.1.59). Catalysed by 3-hydroxyacyl-[acyl-carrier protein] dehydratase / trans-2-decenoyl-[acyl-carrier protein] isomerase: fabA (HD_0181); 3-hydroxyacyl-[acyl-carrier-protein] dehydratase: fabZ (HD_1188).
(4) But-2-enoyl-[acyl-carrier protein] <=> Butyryl-[acp]. Butyryl-[acp] + NAD+ <=> But-2-enoyl-[acyl-carrier protein] + NADH + H+ (R04429, EC 1.3.1.9). Catalysed by enoyl-[acyl-carrier protein] reductase I: fabI (HD_1266). Alternatively: Butyryl-[acp] + NADP+ <=> But-2-enoyl-[acyl-carrier protein] + NADPH + H+ (R04430, EC 1.3.1.10). Catalysed by enoyl-[acyl-carrier protein] reductase I: fabI.
(5) Butyryl-[acp] + Malonyl-[acyl-carrier protein] => 3-Oxohexanoyl-[acp]. Butyryl-[acp] + Malonyl-[acyl-carrier protein] <=> 3-Oxohexanoyl-[acp] + CO2 + Acyl-carrier protein (R04952, EC 2.3.1.41). Catalysed by 3-oxoacyl-[acyl-carrier-protein] synthase I: fabB.
(6) 3-Oxohexanoyl-[acp] <=> (3R)-3-Hydroxyhexanoyl-[acyl-carrier protein]. (3R)-3-Hydroxyhexanoyl-[acyl-carrier protein] + NADP+ <=> 3-Oxohexanoyl-[acp] + NADPH + H+ (R04953, EC 1.1.1.100). Catalysed by 3-oxoacyl-[acyl-carrier protein] reductase: fabG.
(7) (3R)-3-Hydroxyhexanoyl-[acyl-carrier protein] <=> trans-Hex-2-enoyl-[acp]. (3R)-3-Hydroxyhexanoyl-[acyl-carrier protein] <=> trans-Hex-2-enoyl-[acp] + H2O (R04954, EC 4.2.1.59). Catalysed by 3-hydroxyacyl-[acyl-carrier protein] dehydratase / trans-2-decenoyl-[acyl-carrier protein] isomerase: fabA; 3-hydroxyacyl-[acyl-carrier-protein] dehydratase: fabZ.
(8) trans-Hex-2-enoyl-[acp] <=> Hexanoyl-[acp]. Hexanoyl-[acp] + NAD+ <=> trans-Hex-2-enoyl-[acp] + NADH + H+ (R04955, EC 1.3.1.9). Catalysed by enoyl-[acyl-carrier protein] reductase I: fabI. Alternatively: Hexanoyl-[acp] + NADP+ <=> trans-Hex-2-enoyl-[acp] + NADPH + H+ (R04956, EC 1.3.1.10). Catalysed by enoyl-[acyl-carrier protein] reductase I: fabI.
(9) Hexanoyl-[acp] + Malonyl-[acyl-carrier protein] => 3-Oxooctanoyl-[acp]. Hexanoyl-[acp] + Malonyl-[acyl-carrier protein] <=> 3-Oxooctanoyl-[acp] + CO2 + Acyl-carrier protein (R04957, EC 2.3.1.41). Catalysed by 3-oxoacyl-[acyl-carrier-protein] synthase I: fabB.
(10) 3-Oxooctanoyl-[acp] <=> (3R)-3-Hydroxyoctanoyl-[acyl-carrier protein]. (3R)-3-Hydroxyoctanoyl-[acyl-carrier protein] + NADP+ <=> 3-Oxooctanoyl-[acp] + NADPH + H+ (R04536, EC 1.1.1.100). Catalysed by 3-oxoacyl-[acyl-carrier protein] reductase: fabG.
(11) (3R)-3-Hydroxyoctanoyl-[acyl-carrier protein] <=> trans-Oct-2-enoyl-[acp]. (3R)-3-Hydroxyoctanoyl-[acyl-carrier protein] <=> trans-Oct-2-enoyl-[acp] + H2O (R04537, EC 4.2.1.59). Catalysed by 3-hydroxyacyl-[acyl-carrier protein] dehydratase / trans-2-decenoyl-[acyl-carrier protein] isomerase: fabA; 3-hydroxyacyl-[acyl-carrier-protein] dehydratase: fabZ.
(12) trans-Oct-2-enoyl-[acp] <=> Octanoyl-[acp]. Octanoyl-[acp] + NAD+ <=> trans-Oct-2-enoyl-[acp] + NADH + H+ (R04958, EC 1.3.1.9). Catalysed by enoyl-[acyl-carrier protein] reductase I: fabI. Alternatively: Octanoyl-[acp] + NADP+ <=> trans-Oct-2-enoyl-[acp] + NADPH + H+ (R04959, EC 1.3.1.10). Catalysed by enoyl-[acyl-carrier protein] reductase I: fabI.
(13) Octanoyl-[acp] + Malonyl-[acyl-carrier protein] => 3-Oxodecanoyl-[acp]. Octanoyl-[acp] + Malonyl-[acyl-carrier protein] <=> 3-Oxodecanoyl-[acp] + CO2 + Acyl-carrier protein (R04960, EC 2.3.1.41). Catalysed by 3-oxoacyl-[acyl-carrier-protein] synthase I: fabB.
(14) 3-Oxodecanoyl-[acp] <=> (3R)-3-Hydroxydecanoyl-[acyl-carrier protein]. (3R)-3-Hydroxydecanoyl-[acyl-carrier protein] + NADP+ <=> 3-Oxodecanoyl-[acp] + NADPH (R04534, EC 1.1.1.100). Catalysed by 3-oxoacyl-[acyl-carrier protein] reductase: fabG.
(15) (3R)-3-Hydroxydecanoyl-[acyl-carrier protein] <=> trans-Dec-2-enoyl-[acp]. (3R)-3-Hydroxydecanoyl-[acyl-carrier protein] <=> trans-Dec-2-enoyl-[acp] + H2O (R04535, EC 4.2.1.59). Catalysed by 3-hydroxyacyl-[acyl-carrier protein] dehydratase / trans-2-decenoyl-[acyl-carrier protein] isomerase: fabA; 3-hydroxyacyl-[acyl-carrier-protein] dehydratase: fabZ.
(16) trans-Dec-2-enoyl-[acp] <=> Decanoyl-[acp]. Decanoyl-[acp] + NAD+ <=> trans-Dec-2-enoyl-[acp] + NADH + H+ (R04961, EC 1.3.1.9). Catalysed by enoyl-[acyl-carrier protein] reductase I: fabI. Alternatively: Decanoyl-[acp] + NADP+ <=> trans-Dec-2-enoyl-[acp] + NADPH + H+ (R04962, EC 1.3.1.10). Catalysed by enoyl-[acyl-carrier protein] reductase I: fabI.
(17) Decanoyl-[acp] + Malonyl-[acyl-carrier protein] => 3-Oxododecanoyl-[acp]. Decanoyl-[acp] + Malonyl-[acyl-carrier protein] <=> 3-Oxododecanoyl-[acp] + CO2 + Acyl-carrier protein (R04963, EC 2.3.1.41). Catalysed by 3-oxoacyl-[acyl-carrier-protein] synthase I: fabB.
(18) 3-Oxododecanoyl-[acp] <=> (3R)-3-Hydroxydodecanoyl-[acyl-carrier protein]. (3R)-3-Hydroxydodecanoyl-[acyl-carrier protein] + NADP+ <=> 3-Oxododecanoyl-[acp] + NADPH + H+ (R04964, EC 1.1.1.100). Catalysed by 3-oxoacyl-[acyl-carrier protein] reductase: fabG.
(19) (3R)-3-Hydroxydodecanoyl-[acyl-carrier protein] <=> trans-Dodec-2-enoyl-[acp]. (3R)-3-Hydroxydodecanoyl-[acyl-carrier protein] <=> trans-Dodec-2-enoyl-[acp] + H2O (R04965, EC 4.2.1.59). Catalysed by 3-hydroxyacyl-[acyl-carrier protein] dehydratase / trans-2-decenoyl-[acyl-carrier protein] isomerase: fabA; 3-hydroxyacyl-[acyl-carrier-protein] dehydratase: fabZ.
(20) trans-Dodec-2-enoyl-[acp] <=> Dodecanoyl-[acyl-carrier protein]. Dodecanoyl-[acyl-carrier protein] + NAD+ <=> trans-Dodec-2-enoyl-[acp] + NADH + H+ (R04724, EC 1.3.1.9). Catalysed by enoyl-[acyl-carrier protein] reductase I: fabI. Alternatively: Dodecanoyl-[acyl-carrier protein] + NADP+ <=> trans-Dodec-2-enoyl-[acp] + NADPH + H+ (R04725, EC 1.3.1.10). Catalysed by enoyl-[acyl-carrier protein] reductase I: fabI.
(21) Dodecanoyl-[acyl-carrier protein] + Malonyl-[acyl-carrier protein] => 3-Oxotetradecanoyl-[acp]. Dodecanoyl-[acyl-carrier protein] + Malonyl-[acyl-carrier protein] <=> 3-Oxotetradecanoyl-[acp] + CO2 + Acyl-carrier protein (R04726, EC 2.3.1.41). Catalysed by 3-oxoacyl-[acyl-carrier-protein] synthase I: fabB.
(22) 3-Oxotetradecanoyl-[acp] <=> (3R)-3-Hydroxytetradecanoyl-[acyl-carrier protein]. (3R)-3-Hydroxytetradecanoyl-[acyl-carrier protein] + NADP+ <=> 3-Oxotetradecanoyl-[acp] + NADPH + H+ (R04566, EC 1.1.1.100). Catalysed by 3-oxoacyl-[acyl-carrier protein] reductase: fabG.
(23) (3R)-3-Hydroxytetradecanoyl-[acyl-carrier protein] <=> trans-Tetradec-2-enoyl-[acp]. (3R)-3-Hydroxytetradecanoyl-[acyl-carrier protein] <=> trans-Tetradec-2-enoyl-[acp] + H2O (R04568, EC 4.2.1.59). Catalysed by 3-hydroxyacyl-[acyl-carrier protein] dehydratase / trans-2-decenoyl-[acyl-carrier protein] isomerase: fabA; 3-hydroxyacyl-[acyl-carrier-protein] dehydratase: fabZ.
(24) trans-Tetradec-2-enoyl-[acp] <=> Tetradecanoyl-[acp]. Tetradecanoyl-[acp] + NAD+ <=> trans-Tetradec-2-enoyl-[acp] + NADH + H+ (R04966, EC 1.3.1.9). Catalysed by enoyl-[acyl-carrier protein] reductase I: fabI. Alternatively: Tetradecanoyl-[acp] + NADP+ <=> trans-Tetradec-2-enoyl-[acp] + NADPH + H+ (R04967, EC 1.3.1.10). Catalysed by enoyl-[acyl-carrier protein] reductase I: fabI.
(25) Tetradecanoyl-[acp] + Malonyl-[acyl-carrier protein] => 3-Oxohexadecanoyl-[acp]. Tetradecanoyl-[acp] + Malonyl-[acyl-carrier protein] <=> 3-Oxohexadecanoyl-[acp] + CO2 + Acyl-carrier protein (R04968, EC 2.3.1.41). Catalysed by 3-oxoacyl-[acyl-carrier-protein] synthase I: fabB.
(26) 3-Oxohexadecanoyl-[acp] <=> (3R)-3-Hydroxypalmitoyl-[acyl-carrier protein]. (3R)-3-Hydroxypalmitoyl-[acyl-carrier protein] + NADP+ <=> 3-Oxohexadecanoyl-[acp] + NADPH + H+ (R04543, EC 1.1.1.100). Catalysed by 3-oxoacyl-[acyl-carrier protein] reductase: fabG.
(27) (3R)-3-Hydroxypalmitoyl-[acyl-carrier protein] <=> trans-Hexadec-2-enoyl-[acp]. (3R)-3-Hydroxypalmitoyl-[acyl-carrier protein] <=> trans-Hexadec-2-enoyl-[acp] + H2O (R04544, EC 4.2.1.59). Catalysed by 3-hydroxyacyl-[acyl-carrier protein] dehydratase / trans-2-decenoyl-[acyl-carrier protein] isomerase: fabA; 3-hydroxyacyl-[acyl-carrier-protein] dehydratase: fabZ.
(28) trans-Hexadec-2-enoyl-[acp] <=> Hexadecanoyl-[acp]. Hexadecanoyl-[acp] + NAD+ <=> trans-Hexadec-2-enoyl-[acp] + NADH + H+ (R04969, EC 1.3.1.9). Catalysed by enoyl-[acyl-carrier protein] reductase I: fabI. Alternatively: Hexadecanoyl-[acp] + NADP+ <=> trans-Hexadec-2-enoyl-[acp] + NADPH + H+ (R04970, EC 1.3.1.10). Catalysed by enoyl-[acyl-carrier protein] reductase I: fabI.

Fatty acid biosynthesis, initiation (module M00082, complete in this genome):
(1) Acetyl-CoA <=> Malonyl-CoA. ATP + Acetyl-CoA + HCO3- <=> ADP + Orthophosphate + Malonyl-CoA (R00742, EC 6.4.1.2). Catalysed by acetyl-CoA carboxylase, biotin carboxylase subunit: accC (HD_0635); acetyl-CoA carboxylase carboxyl transferase subunit alpha: accA (HD_0051); acetyl-CoA carboxylase carboxyl transferase subunit beta: accD (HD_1466); acetyl-CoA carboxylase biotin carboxyl carrier protein: accB (HD_0634).
(2) Malonyl-CoA => Malonyl-[acyl-carrier protein]. Malonyl-CoA + Acyl-carrier protein <=> CoA + Malonyl-[acyl-carrier protein] (R01626, EC 2.3.1.39). Catalysed by [acyl-carrier-protein] S-malonyltransferase: fabD (HD_0707).
(3) From the substrate of step 1: Acetyl-CoA => Acetyl-[acyl-carrier protein]. Reaction R01624. No gene is listed for this step.
(4) Acetyl-[acyl-carrier protein] + Malonyl-[acyl-carrier protein] => Acetoacetyl-[acp]. Reaction R04355 (fabB), as in step 1 of module M00083.
Alternative to steps 3-4: Acetyl-CoA + Malonyl-[acyl-carrier protein] => Acetoacetyl-[acp]. Acetyl-CoA + Malonyl-[acyl-carrier protein] <=> Acetoacetyl-[acp] + CoA + CO2 (R10707, EC 2.3.1.180). Catalysed by 3-oxoacyl-[acyl-carrier-protein] synthase III: fabH (HD_0774).

Further reactions:
Acyl-[acyl-carrier protein] + Malonyl-[acyl-carrier protein] => 3-Oxoacyl-[acyl-carrier protein]. Acyl-[acyl-carrier protein] + Malonyl-[acyl-carrier protein] <=> 3-Oxoacyl-[acyl-carrier protein] + CO2 + Acyl-carrier protein (R02768, EC 2.3.1.41). Catalysed by 3-oxoacyl-[acyl-carrier-protein] synthase I: fabB.
3-Oxoacyl-[acyl-carrier protein] <=> (3R)-3-Hydroxyacyl-[acyl-carrier protein]. (3R)-3-Hydroxyacyl-[acyl-carrier protein] + NADP+ <=> 3-Oxoacyl-[acyl-carrier protein] + NADPH + H+ (R02767, EC 1.1.1.100). Catalysed by 3-oxoacyl-[acyl-carrier protein] reductase: fabG.
(3R)-3-Hydroxyacyl-[acyl-carrier protein] <=> trans-2,3-Dehydroacyl-[acyl-carrier protein]. (3R)-3-Hydroxyacyl-[acyl-carrier protein] <=> trans-2,3-Dehydroacyl-[acyl-carrier protein] + H2O (R10208, EC 4.2.1.59). Catalysed by 3-hydroxyacyl-[acyl-carrier protein] dehydratase / trans-2-decenoyl-[acyl-carrier protein] isomerase: fabA; 3-hydroxyacyl-[acyl-carrier-protein] dehydratase: fabZ.
trans-2,3-Dehydroacyl-[acyl-carrier protein] <=> Acyl-[acyl-carrier protein]. Acyl-[acyl-carrier protein] + NAD+ <=> trans-2,3-Dehydroacyl-[acyl-carrier protein] + NADH + H+ (R01403, EC 1.3.1.9). Catalysed by enoyl-[acyl-carrier protein] reductase I: fabI.
trans-2,3-Dehydroacyl-[acyl-carrier protein] <=> Acyl-[acyl-carrier protein]. Acyl-[acyl-carrier protein] + NADP+ <=> trans-2,3-Dehydroacyl-[acyl-carrier protein] + NADPH + H+ (R01404, EC 1.3.1.10). Catalysed by enoyl-[acyl-carrier protein] reductase I: fabI.
Hexadecanoyl-[acp] + Malonyl-[acyl-carrier protein] => 3-Oxostearoyl-[acp]. Hexadecanoyl-[acp] + Malonyl-[acyl-carrier protein] <=> 3-Oxostearoyl-[acp] + Acyl-carrier protein + CO2 (R07762, EC 2.3.1.41). Catalysed by 3-oxoacyl-[acyl-carrier-protein] synthase I: fabB.
3-Oxostearoyl-[acp] <=> (3R)-3-Hydroxyoctadecanoyl-[acyl-carrier protein]. 3-Oxostearoyl-[acp] + NADPH + H+ <=> (3R)-3-Hydroxyoctadecanoyl-[acyl-carrier protein] + NADP+ (R07763, EC 1.1.1.100). Catalysed by 3-oxoacyl-[acyl-carrier protein] reductase: fabG.
(3R)-3-Hydroxyoctadecanoyl-[acyl-carrier protein] <=> (2E)-Octadecenoyl-[acp]. (3R)-3-Hydroxyoctadecanoyl-[acyl-carrier protein] <=> (2E)-Octadecenoyl-[acp] + H2O (R07764, EC 2.3.1.-, 4.2.1.-). Catalysed by 3-hydroxyacyl-[acyl-carrier-protein] dehydratase: fabZ.
(2E)-Octadecenoyl-[acp] <=> Octadecanoyl-[acyl-carrier protein]. (2E)-Octadecenoyl-[acp] + NADH + H+ <=> Octadecanoyl-[acyl-carrier protein] + NAD+ (R07765, EC 1.3.1.9). Catalysed by enoyl-[acyl-carrier protein] reductase I: fabI.
trans-Dec-2-enoyl-[acp] <=> cis-Dec-3-enoyl-[acp] (R07639, EC 5.3.3.14). Catalysed by 3-hydroxyacyl-[acyl-carrier protein] dehydratase / trans-2-decenoyl-[acyl-carrier protein] isomerase: fabA.

Other genes on the map:
acpP (HD_1931): acyl carrier protein [K02078]

Compounds on the reference map, across all species:
Acetyl-CoA; Malonyl-CoA; Palmitoyl-CoA; Acyl-[acyl-carrier protein]; Acyl-carrier protein; Hexadecanoic acid; Malonate; Long-chain fatty acid; 3-Oxoacyl-[acyl-carrier protein]; trans-2,3-Dehydroacyl-[acyl-carrier protein]; (9Z)-Octadecenoic acid; Oleoyl-[acyl-carrier protein]; Malonyl-[acyl-carrier protein]; (3R)-3-Hydroxyacyl-[acyl-carrier protein]; Octadecanoic acid; Decanoic acid; Dodecanoic acid; Long-chain acyl-CoA; Acetyl-[acyl-carrier protein]; Octadecanoyl-[acyl-carrier protein]; cis-Dec-3-enoyl-[acp]; But-2-enoyl-[acyl-carrier protein]; (3R)-3-Hydroxybutanoyl-[acyl-carrier protein]; (3R)-3-Hydroxydecanoyl-[acyl-carrier protein]; (3R)-3-Hydroxyoctanoyl-[acyl-carrier protein]; (3R)-3-Hydroxypalmitoyl-[acyl-carrier protein]; (3R)-3-Hydroxytetradecanoyl-[acyl-carrier protein]; Dodecanoyl-[acyl-carrier protein]; Acetoacetyl-[acp]; Butyryl-[acp]; 3-Oxohexanoyl-[acp]; (3R)-3-Hydroxyhexanoyl-[acyl-carrier protein]; trans-Hex-2-enoyl-[acp]; Hexanoyl-[acp]; 3-Oxooctanoyl-[acp]; trans-Oct-2-enoyl-[acp]; Octanoyl-[acp]; 3-Oxodecanoyl-[acp]; trans-Dec-2-enoyl-[acp]; Decanoyl-[acp]; 3-Oxododecanoyl-[acp]; (3R)-3-Hydroxydodecanoyl-[acyl-carrier protein]; trans-Dodec-2-enoyl-[acp]; 3-Oxotetradecanoyl-[acp]; trans-Tetradec-2-enoyl-[acp]; Tetradecanoyl-[acp]; 3-Oxohexadecanoyl-[acp]; trans-Hexadec-2-enoyl-[acp]; Hexadecanoyl-[acp]; Octanoic acid; Tetradecanoic acid; (9Z)-Hexadecenoic acid; 3-Oxostearoyl-[acp]; (3R)-3-Hydroxyoctadecanoyl-[acyl-carrier protein]; (2E)-Octadecenoyl-[acp]; Hexadecenoyl-[acyl-carrier protein]; Long-chain acyl-[acyl-carrier protein]; n-7 Unsaturated acyl-[acyl-carrier protein]

Modules complete in this genome:
Fatty acid biosynthesis, initiation (M00082)
Fatty acid biosynthesis, elongation (M00083)

Related pathways:
Citrate cycle (TCA cycle); Glycerolipid metabolism; Glycerophospholipid metabolism; Pyruvate metabolism; Lipoic acid metabolism
